Peptidoglycan biosynthesis in Herbinix hemicellulosilytica

Class: Cell wall biogenesis. Proteins placed by automatic annotation (unreviewed entries).

Member: D-alanine--D-alanine ligase (EC 6.3.2.4). Genes: ddl (HHT355_2126, A0A0H5SIL3)
  2 D-alanine + ATP = D-alanyl-D-alanine + ADP + phosphate + H(+) [RHEA:11224]
Member: UDP-N-acetylmuramate dehydrogenase (EC 1.3.1.98). Genes: murB (HHT355_1983, A0A0H5SK76)
  UDP-N-acetyl-alpha-D-muramate + NADP(+) = UDP-N-acetyl-3-O-(1-carboxyvinyl)-alpha-D-glucosamine + NADPH + H(+) [RHEA:12248]
Member: UDP-N-acetylmuramoyl-L-alanine--D-glutamate ligase (EC 6.3.2.9). Genes: murD (HHT355_0324, A0A0H5SDS5), murD (HHT355_1446, A0A0H5SGM0)
  UDP-N-acetyl-alpha-D-muramoyl-L-alanine + D-glutamate + ATP = UDP-N-acetyl-alpha-D-muramoyl-L-alanyl-D-glutamate + ADP + phosphate + H(+) [RHEA:16429]
Member: UDP-N-acetylglucosamine 1-carboxyvinyltransferase (EC 2.5.1.7). Genes: murA2-1 (HHT355_1444, A0A0H5SHU2), murA2-2 (HHT355_2457, A0A0H5SZ28)
  phosphoenolpyruvate + UDP-N-acetyl-alpha-D-glucosamine = UDP-N-acetyl-3-O-(1-carboxyvinyl)-alpha-D-glucosamine + phosphate [RHEA:18681]
Member: UDP-N-acetylmuramate--L-alanine ligase (EC 6.3.2.8). Genes: murC (HHT355_2388, A0A0H5SJA7)
  UDP-N-acetyl-alpha-D-muramate + L-alanine + ATP = UDP-N-acetyl-alpha-D-muramoyl-L-alanine + ADP + phosphate + H(+) [RHEA:23372]
Member: UDP-N-acetylmuramoyl-L-alanyl-D-glutamate--2,6-diaminopimelate ligase (EC 6.3.2.13). Genes: murE (HHT355_1468, A0A0H5SGT0)
  UDP-N-acetyl-alpha-D-muramoyl-L-alanyl-D-glutamate + meso-2,6-diaminopimelate + ATP = UDP-N-acetyl-alpha-D-muramoyl-L-alanyl-gamma-D-glutamyl-meso-2,6-diaminopimelate + ADP + phosphate + H(+) [RHEA:23676]
Member: peptidoglycan glycosyltransferase (EC 2.4.99.28). Genes: HHT355_0183 (A0A0H5SDF6), HHT355_2392 (A0A0H5SYW7)
  [GlcNAc-(1->4)-Mur2Ac(oyl-L-Ala-gamma-D-Glu-L-Lys-D-Ala-D-Ala)](n)-di-trans,octa-cis-undecaprenyl diphosphate + beta-D-GlcNAc-(1->4)-Mur2Ac(oyl-L-Ala-gamma-D-Glu-L-Lys-D-Ala-D-Ala)-di-trans,octa-cis-undecaprenyl diphosphate = [GlcNAc-(1->4)-Mur2Ac(oyl-L-Ala-gamma-D-Glu-L-Lys-D-Ala-D-Ala)](n+1)-di-trans,octa-cis-undecaprenyl diphosphate + di-trans,octa-cis-undecaprenyl diphosphate + H(+) [RHEA:23708]
Member: phospho-N-acetylmuramoyl-pentapeptide-transferase (EC 2.7.8.13). Genes: mraY (HHT355_1447, A0A0H5SWE2)
  UDP-N-acetyl-alpha-D-muramoyl-L-alanyl-gamma-D-glutamyl-meso-2,6-diaminopimeloyl-D-alanyl-D-alanine + di-trans,octa-cis-undecaprenyl phosphate = di-trans,octa-cis-undecaprenyl diphospho-N-acetyl-alpha-D-muramoyl-L-alanyl-D-glutamyl-meso-2,6-diaminopimeloyl-D-alanyl-D-alanine + UMP [RHEA:28386]
Member: undecaprenyldiphospho-muramoylpentapeptide beta-N-acetylglucosaminyltransferase (EC 2.4.1.227). Genes: murG (HHT355_2569, A0A0H5SJR4)
  di-trans,octa-cis-undecaprenyl diphospho-N-acetyl-alpha-D-muramoyl-L-alanyl-D-glutamyl-meso-2,6-diaminopimeloyl-D-alanyl-D-alanine + UDP-N-acetyl-alpha-D-glucosamine = di-trans,octa-cis-undecaprenyl diphospho-[N-acetyl-alpha-D-glucosaminyl-(1->4)]-N-acetyl-alpha-D-muramoyl-L-alanyl-D-glutamyl-meso-2,6-diaminopimeloyl-D-alanyl-D-alanine + UDP + H(+) [RHEA:31227]
Member: UDP-N-acetyl-alpha-D-muramoyl-L-alanyl-L-glutamate epimerase (EC 5.1.1.23). Genes: murL (HHT355_0323, A0A0H5STC3)
  UDP-N-acetyl-alpha-D-muramoyl-L-alanyl-L-glutamate + ATP + H2O = UDP-N-acetyl-alpha-D-muramoyl-L-alanyl-D-glutamate + AMP + diphosphate + H(+) [RHEA:58812]
Other members. Genes: HHT355_0196 (A0A0H5SED4), HHT355_1100 (A0A0H5SFP2), HHT355_1603 (A0A0H5SH51), dacF (HHT355_1094, A0A0H5SHL5)
